L-arginine biosynthesis in Oncorhynchus tshawytscha

Class: Amino-acid biosynthesis. Proteins placed by automatic annotation (unreviewed entries).

Sub-pathway: L-arginine from L-ornithine and carbamoyl phosphate
Step 2 of 3: argininosuccinate synthase (EC 6.3.4.5). Genes: ASS1 (A0A8C8G9I3)
  L-citrulline + L-aspartate + ATP = 2-(N(omega)-L-arginino)succinate + AMP + diphosphate + H(+) [RHEA:10932]

Not placed at a step:
Other members. Genes: ASS1 (A0A8C8ESZ8)
